# Protein modification > methylation > type-I arginine N-methyltransferase (PRMT10)

Organism: Secale cereale
Source: MapMan bin assignment (PLAZA 5.0)

Genes assigned to this bin (1):
- GWHGASIY022005

Identifier: 18.10.2
Parent bin: Protein modification > methylation
